Organism: Blastopirellula retiformator. Proteins placed by automatic annotation (unreviewed entries).

Member: UDP-3-O-(3-hydroxymyristoyl)glucosamine N-acyltransferase (EC 2.3.1.191). Genes: lpxD (Enr8_00540, A0A5C5VKW9)
  a UDP-3-O-[(3R)-3-hydroxyacyl]-alpha-D-glucosamine + a (3R)-hydroxyacyl-[ACP] = a UDP-2-N,3-O-bis[(3R)-3-hydroxyacyl]-alpha-D-glucosamine + holo-[ACP] + H(+) [RHEA:53836]

Pathway: LPS lipid A biosynthesis (bacterial outer membrane biogenesis) in Blastopirellula retiformator.
